Pathway: Arginine biosynthesis - Halobacterium salinarum NRC-1
KEGG pathway hal00220
Organism: Halobacterium salinarum NRC-1 (Prokaryotes > Archaea > Methanobacteriota > Halobacterium)
Projected from a reference pathway through KEGG orthologs, so not all of it need apply to this organism.
Class: Metabolism > Amino acid metabolism

[Arginine biosynthesis, ornithine => arginine (module M00844, complete in this genome)]
Step 1: Carbamoyl phosphate + L-Ornithine => L-Citrulline. Carbamoyl phosphate + L-Ornithine <=> Orthophosphate + L-Citrulline (R01398, EC 2.1.3.3). Catalysed by ornithine carbamoyltransferase: arcB (VNG_6315G).
Step 2: L-Citrulline + L-Aspartate => N-(L-Arginino)succinate. ATP + L-Citrulline + L-Aspartate <=> AMP + Diphosphate + N-(L-Arginino)succinate (R01954, EC 6.3.4.5). Catalysed by argininosuccinate synthase: argG (VNG_2437G).
Step 3: N-(L-Arginino)succinate => L-Arginine + Fumarate. N-(L-Arginino)succinate <=> Fumarate + L-Arginine (R01086, EC 4.3.2.1). Catalysed by argininosuccinate lyase: argH (VNG_2436G).

[Ornithine-ammonia cycle (module M00978, partly present)]
Step 1: Ammonia => L-Glutamine. ATP + L-Glutamate + Ammonia <=> ADP + Orthophosphate + L-Glutamine (R00253, EC 6.3.1.2). Catalysed by glutamine synthetase: glnA (VNG_2093G).
Step 2: L-Glutamine => Carbamoyl phosphate. 2 ATP + L-Glutamine + HCO3- + H2O <=> 2 ADP + Orthophosphate + L-Glutamate + Carbamoyl phosphate (R00575, EC 6.3.5.5). Catalysed by carbamoyl-phosphate synthase large subunit: carB (VNG_1814G); carbamoyl-phosphate synthase small subunit: carA (VNG_1815G).
Step 3: Carbamoyl phosphate => L-Citrulline. Reaction R01398 (arcB), as in step 1 of module M00844.
Step 4: L-Citrulline => N-(L-Arginino)succinate. Reaction R01954 (argG), as in step 2 of module M00844.
Step 5: N-(L-Arginino)succinate => L-Arginine. Reaction R01086 (argH), as in step 3 of module M00844.
Step 6: L-Arginine => CO2 + Ammonia. Reaction R13308. No gene is listed for this step.

[Further reactions]
- L-Glutamate <=> Ammonia. L-Glutamate + NAD+ + H2O <=> 2-Oxoglutarate + Ammonia + NADH + H+ (R00243, EC 1.4.1.3). Catalysed by glutamate dehydrogenase (NAD(P)+): gdhB (VNG_0161G), gdhA1 (VNG_0628G), gdhA2 (VNG_1204G).
- Ammonia <=> Carbamoyl phosphate. ATP + Ammonia + HCO3- <=> ADP + Carbamoyl phosphate + H2O (R00150, EC 2.7.2.2). Catalysed by carbamate kinase: arcC (VNG_6316G).
- L-Glutamate <=> Ammonia. L-Glutamate + NADP+ + H2O <=> 2-Oxoglutarate + Ammonia + NADPH + H+ (R00248, EC 1.4.1.3). Catalysed by glutamate dehydrogenase (NAD(P)+): gdhB, gdhA1, gdhA2.
- L-Arginine <=> L-Citrulline. L-Arginine + H2O <=> L-Citrulline + Ammonia (R00552, EC 3.5.3.6). Catalysed by arginine deiminase: arcA (VNG_6317G).
- L-Glutamine => Ammonia. L-Glutamine + H2O <=> L-Glutamate + Ammonia (R00256, EC 3.5.1.2, 6.3.5.5). Catalysed by carbamoyl-phosphate synthase large subunit: carB; carbamoyl-phosphate synthase small subunit: carA; phosphoribosylformylglycinamidine synthase subunit PurQ / glutaminase: purL2 (VNG_1945G).
- 2-Oxoglutarate => L-Glutamate. L-Aspartate + 2-Oxoglutarate <=> Oxaloacetate + L-Glutamate (R00355, EC 2.6.1.1). Catalysed by aspartate aminotransferase: aspB1 (VNG_0502G), aspB2 (VNG_0629G).

[Modules complete in this genome]
- Arginine biosynthesis, ornithine => arginine (M00844)
